Organism: Hordeum vulgare
Source: MapMan bin assignment (PLAZA 5.0)

Genes assigned to this bin (1):
- Horvu_MOREX_1H01G429600

MapMan bin: Photosynthesis > calvin cycle > phosphoglycerate kinase
Identifier: 1.2.2
Parent bin: Photosynthesis > calvin cycle
